7,8-dihydroneopterin triphosphate biosynthesis in Halarchaeum nitratireducens

Class: Cofactor biosynthesis. Proteins placed by automatic annotation (unreviewed entries).

Sub-pathway: 7,8-dihydroneopterin triphosphate from GTP
Step 1 of 1: GTP cyclohydrolase I (EC 3.5.4.16). Genes: folE (GCM10009021_24060, A0A830GCT4), folE (GCM10009021_25170, A0A830GDD3)
  GTP + H2O = 7,8-dihydroneopterin 3'-triphosphate + formate + H(+) [RHEA:17473]
